Organism: Magnetospirillum moscoviense. Proteins placed by automatic annotation (unreviewed entries).

Sub-pathway: protein N(6)-(lipoyl)lysine from octanoyl-[acyl-carrier-protein]
Step 1 of 2: lipoyl(octanoyl) transferase (EC 2.3.1.181). Genes: lipB (A6A05_15480, A0A178MGS1)
  octanoyl-[ACP] + L-lysyl-[protein] = N(6)-octanoyl-L-lysyl-[protein] + holo-[ACP] + H(+) [RHEA:17665]
Step 2 of 2: lipoyl synthase (EC 2.8.1.8). Genes: lipA (A6A05_07575, A0A178N048)
  [[Fe-S] cluster scaffold protein carrying a second [4Fe-4S](2+) cluster] + N(6)-octanoyl-L-lysyl-[protein] + 2 oxidized [2Fe-2S]-[ferredoxin] + 2 S-adenosyl-L-methionine + 4 H(+) = [[Fe-S] cluster scaffold protein] + N(6)-[(R)-dihydrolipoyl]-L-lysyl-[protein] + 4 Fe(3+) + 2 hydrogen sulfide + 2 5'-deoxyadenosine + 2 L-methionine + 2 reduced [2Fe-2S]-[ferredoxin] [RHEA:16585]

Pathway: protein lipoylation via endogenous pathway (protein modification) in Magnetospirillum moscoviense.
